# Phytohormone action > ethylene > perception and signal transduction

Organism: Eucalyptus grandis
Source: MapMan bin assignment (PLAZA 5.0)

Phytohormone action > ethylene > perception and signal transduction > receptor protein (ETR/ERS) (4):
- LOC104415384 (protein EIN4)
- LOC104426788 (ethylene response sensor 1)
- LOC104414557 (ethylene receptor 2)
- Eucgr.J02086

Phytohormone action > ethylene > perception and signal transduction > receptor regulatory factor (RTE/RTH) (1):
LOC104437843

Phytohormone action > ethylene > perception and signal transduction > receptor regulatory factor (TRP1) (1):
LOC104435923

Phytohormone action > ethylene > perception and signal transduction > signal transducer EIN2 kinase (CTR1) (1):
- LOC104425672 (serine/threonine-protein kinase CTR1)

Phytohormone action > ethylene > perception and signal transduction > signal transducer (EIN2) (1):
LOC104425071

Phytohormone action > ethylene > perception and signal transduction > EIN2-stabilizing factor (MHZ3) (1):
LOC104449035

Phytohormone action > ethylene > perception and signal transduction > signal transducer (EIN3/EIL) (4):
LOC104421411, LOC104454048, LOC104420242, LOC104433821

Phytohormone action > ethylene > perception and signal transduction > EIN3-substrate-adaptor of SCF ubiquitin protein ligase complex (EBF) (4):
- Eucgr.C01524
- Eucgr.C02778
- LOC104436921 (EIN3-binding F-box protein 1)
- LOC104437035 (EIN3-binding F-box protein 1)

Identifier: 11.5.2
Parent bin: Phytohormone action > ethylene
Child terms with annotated genes: Phytohormone action > ethylene > perception and signal transduction > receptor protein (ETR/ERS) (4); Phytohormone action > ethylene > perception and signal transduction > receptor regulatory factor (RTE/RTH) (1); Phytohormone action > ethylene > perception and signal transduction > receptor regulatory factor (TRP1) (1); Phytohormone action > ethylene > perception and signal transduction > signal transducer EIN2 kinase (CTR1) (1); Phytohormone action > ethylene > perception and signal transduction > signal transducer (EIN2) (1); Phytohormone action > ethylene > perception and signal transduction > EIN2-stabilizing factor (MHZ3) (1); Phytohormone action > ethylene > perception and signal transduction > signal transducer (EIN3/EIL) (4); Phytohormone action > ethylene > perception and signal transduction > EIN3-substrate-adaptor of SCF ubiquitin protein ligase complex (EBF) (4)
